Pathway: Sulfur metabolism - Elizabethkingia ursingii
KEGG pathway ego00920
Organism: Elizabethkingia ursingii (Prokaryotes > Bacteria > Bacteroidota > Elizabethkingia)
Projected from a reference pathway through KEGG orthologs, so not all of it need apply to this organism.
Class: Metabolism > Energy metabolism

Sulfur is an essential element for life and the metabolism of organic sulfur compounds plays an important role in the global sulfur cycle. Sulfur occurs in various oxidation states ranging from +6 in sulfate to -2 in sulfide (H2S). Sulfate reduction can occur in both an energy consuming assimilatory pathway and an energy producing dissimilatory pathway. The assimilatory pathway, which is found in a wide range of organisms, produces reduced sulfur compounds for the biosynthesis of S-containing amino acids and does not lead to direct excretion of sulfide. In the dissimilatory pathway, which is restricted to obligatory anaerobic bacterial and archaeal lineages, sulfate (or sulfur) is the terminal electron acceptor of the respiratory chain producing large quantities of inorganic sulfide. Both pathways start from the activation of sulfate by reaction with ATP to form adenylyl sulfate (APS). In the assimilatory pathway APS is converted to 3'-phosphoadenylyl sulfate (PAPS) and then reduced to sulfite, and sulfite is further reduced to sulfide by the assimilatory sulfite reductase. In the dissimilatory pathway APS is directly reduced to sulfite, and sulfite is further reduced to sulfide by the dissimilatory sulfite reductase. The capacity for oxidation of sulfur is quite widespread among bacteria and archaea, comprising phototrophs and chemolithoautotrophs. The SOX (sulfur-oxidation) system is a well-known sulfur oxidation pathway and is found in both photosynthetic and non-photosynthetic sulfur-oxidizing bacteria. Green sulfur bacteria and purple sulfur bacteria carry out anoxygenic photosynthesis with reduced sulfur compounds such as sulfide and elemental sulfur, as well as thiosulfate (in some species with the SOX system), as the electron donor for photoautotrophic growth. In some chemolithoautotrophic sulfur oxidizers (such as Thiobacillus denitrificans), it has been suggested that dissimilatory sulfur reduction enzymes operate in the reverse direction, forming a sulfur oxidation pathway from sulfite to APS and then to sulfate.

## Assimilatory sulfate reduction, sulfate => H2S (module M00176, partly present)
1) Sulfate <=> Adenylyl sulfate. ATP + Sulfate <=> Diphosphate + Adenylyl sulfate (R00529, EC 2.7.7.4). Catalysed by sulfate adenylyltransferase subunit 1: BBD34_05710; sulfate adenylyltransferase subunit 2: BBD34_05715.
2) Adenylyl sulfate => 3'-Phosphoadenylyl sulfate. Reaction R00509. No gene is listed for this step.
3) 3'-Phosphoadenylyl sulfate => Sulfite. Thioredoxin + 3'-Phosphoadenylyl sulfate <=> Thioredoxin disulfide + Sulfite + Adenosine 3',5'-bisphosphate (R02021, EC 1.8.4.8). Catalysed by phosphoadenosine phosphosulfate reductase: BBD34_05720.
4) Sulfite <=> Hydrogen sulfide. Hydrogen sulfide + 3 NADP+ + 3 H2O <=> Sulfite + 3 NADPH + 3 H+ (R00858, EC 1.8.1.2). Catalysed by sulfite reductase (NADPH) flavoprotein alpha-component: BBD34_05690, BBD34_07680; sulfite reductase (NADPH) hemoprotein beta-component: BBD34_05685.

## Further reactions
L-Serine => O-Acetyl-L-serine. L-Serine + Acetyl-CoA <=> O-Acetyl-L-serine + CoA (R00586, EC 2.3.1.30). Catalysed by serine O-acetyltransferase: BBD34_05705, BBD34_05890.
3'-Phosphoadenylyl sulfate => Adenylyl sulfate. 3'-Phosphoadenylyl sulfate + H2O <=> Adenylyl sulfate + Orthophosphate (R00508, EC 3.1.3.7). Catalysed by bifunctional oligoribonuclease and PAP phosphatase NrnA: BBD34_10745.
O-Succinyl-L-homoserine + Hydrogen sulfide => Succinate + L-Homocysteine. O-Succinyl-L-homoserine + Hydrogen sulfide <=> L-Homocysteine + Succinate (R01288, EC 2.5.1.-). Catalysed by O-succinylhomoserine sulfhydrylase: BBD34_07360.
Thiosulfate => Sulfite. Thiosulfate + Cyanide ion <=> Sulfite + Thiocyanate (R01931, EC 2.8.1.1). Catalysed by thiosulfate/3-mercaptopyruvate sulfurtransferase: BBD34_08085.
L-Homoserine => O-Succinyl-L-homoserine. Succinyl-CoA + L-Homoserine <=> CoA + O-Succinyl-L-homoserine (R01777, EC 2.3.1.46). Catalysed by homoserine O-acetyltransferase/O-succinyltransferase: BBD34_07370.

## Other genes on the map
BBD34_05700: cysteine synthase

## Modules complete in this genome
Cysteine biosynthesis, serine => cysteine (M00021)
